LOC103839535 targets (part 2 of 3)
Brassica rapa, PlantRegMap

Genes with the motif in their promoter, continued:
LOC103843811, LOC103843814, LOC103843815, LOC103843816, LOC103843818, LOC103843819, LOC103843827, LOC103843828, LOC103843854, LOC103843887, LOC103843891, LOC103843909, LOC103843914, LOC103843956, LOC103843958, LOC103843965, LOC103843969, LOC103843973, LOC103843987, LOC103843992, LOC103844003, LOC103844014, LOC103844015, LOC103844019, LOC103844033,
LOC103844040, LOC103844053, LOC103844062, LOC103844063, LOC103844064, LOC103844070, LOC103844080, LOC103844091, LOC103844092, LOC103844093, LOC103844108, LOC103844113, LOC103844116, LOC103844122, LOC103844133, LOC103844138, LOC103844143, LOC103844149, LOC103844152, LOC103844161, LOC103844162, LOC103844163, LOC103844178, LOC103844196, LOC103844198,
LOC103844208, LOC103844221, LOC103844232, LOC103844233, LOC103844234, LOC103844239, LOC103844240, LOC103844258, LOC103844259, LOC103844270, LOC103844278, LOC103844283, LOC103844287, LOC103844297, LOC103844304, LOC103844320, LOC103844323, LOC103844331, LOC103844332, LOC103844344, LOC103844353, LOC103844368, LOC103844370, LOC103844374, LOC103844377,
LOC103844391, LOC103844400, LOC103844401, LOC103844411, LOC103844412, LOC103844415, LOC103844426, LOC103844459, LOC103844465, LOC103844466, LOC103844488, LOC103844506, LOC103844512, LOC103844513, LOC103844516, LOC103844532, LOC103844551, LOC103844556, LOC103844558, LOC103844568, LOC103844572, LOC103844582, LOC103844595, LOC103844603, LOC103844604,
LOC103844605, LOC103844610, LOC103844636, LOC103844642, LOC103844672, LOC103844675, LOC103844699, LOC103844714, LOC103844739, LOC103844749, LOC103844756, LOC103844770, LOC103844776, LOC103844789, LOC103844794, LOC103844801, LOC103844817, LOC103844819, LOC103844828, LOC103844845, LOC103844851, LOC103844868, LOC103844873, LOC103844921, LOC103844958,
LOC103844993, LOC103844997, LOC103845001, LOC103845003, LOC103845035, LOC103845047, LOC103845049, LOC103845071, LOC103845084, LOC103845093, LOC103845095, LOC103845099, LOC103845100, LOC103845117, LOC103845143, LOC103845144, LOC103845145, LOC103845166, LOC103845181, LOC103845183, LOC103845185, LOC103845193, LOC103845218, LOC103845221, LOC103845226,
LOC103845230, LOC103845235, LOC103845240, LOC103845241, LOC103845242, LOC103845247, LOC103845248, LOC103845250, LOC103845252, LOC103845253, LOC103845270, LOC103845271, LOC103845272, LOC103845275, LOC103845276, LOC103845297, LOC103845307, LOC103845310, LOC103845327, LOC103845333, LOC103845335, LOC103845352, LOC103845369, LOC103845384, LOC103845399,
LOC103845414, LOC103845415, LOC103845416, LOC103845418, LOC103845425, LOC103845434, LOC103845449, LOC103845461, LOC103845474, LOC103845477, LOC103845480, LOC103845511, LOC103845519, LOC103845524, LOC103845546, LOC103845554, LOC103845567, LOC103845590, LOC103845591, LOC103845608, LOC103845613, LOC103845615, LOC103845617, LOC103845618, LOC103845623,
LOC103845630, LOC103845631, LOC103845632, LOC103845634, LOC103845645, LOC103845652, LOC103845657, LOC103845662, LOC103845672, LOC103845685, LOC103845700, LOC103845706, LOC103845707, LOC103845710, LOC103845712, LOC103845721, LOC103845722, LOC103845727, LOC103845732, LOC103845765, LOC103845766, LOC103845772, LOC103845779, LOC103845788, LOC103845791,
LOC103845804, LOC103845805, LOC103845807, LOC103845817, LOC103845818, LOC103845822, LOC103845826, LOC103845831, LOC103845836, LOC103845841, LOC103845851, LOC103845855, LOC103845867, LOC103845875, LOC103845888, LOC103845891, LOC103845892, LOC103845897, LOC103845904, LOC103845916, LOC103845918, LOC103845930, LOC103845931, LOC103845944, LOC103845968,
LOC103845975, LOC103845980, LOC103846022, LOC103846034, LOC103846035, LOC103846056, LOC103846072, LOC103846075, LOC103846076, LOC103846080, LOC103846085, LOC103846098, LOC103846099, LOC103846109, LOC103846119, LOC103846138, LOC103846141, LOC103846149, LOC103846153, LOC103846159, LOC103846162, LOC103846176, LOC103846177, LOC103846190, LOC103846194,
LOC103846208, LOC103846211, LOC103846215, LOC103846222, LOC103846231, LOC103846233, LOC103846234, LOC103846258, LOC103846270, LOC103846277, LOC103846285, LOC103846289, LOC103846290, LOC103846292, LOC103846293, LOC103846294, LOC103846299, LOC103846300, LOC103846305, LOC103846309, LOC103846334, LOC103846342, LOC103846352, LOC103846360, LOC103846364,
LOC103846367, LOC103846374, LOC103846377, LOC103846383, LOC103846389, LOC103846395, LOC103846400, LOC103846403, LOC103846417, LOC103846428, LOC103846430, LOC103846443, LOC103846452, LOC103846463, LOC103846467, LOC103846468, LOC103846469, LOC103846470, LOC103846475, LOC103846495, LOC103846498, LOC103846499, LOC103846500, LOC103846505, LOC103846514,
LOC103846516, LOC103846517, LOC103846520, LOC103846523, LOC103846524, LOC103846535, LOC103846556, LOC103846569, LOC103846579, LOC103846584, LOC103846587, LOC103846601, LOC103846641, LOC103846642, LOC103846643, LOC103846676, LOC103846694, LOC103846702, LOC103846704, LOC103846714, LOC103846734, LOC103846735, LOC103846739, LOC103846753, LOC103846756,
LOC103846757, LOC103846760, LOC103846766, LOC103846769, LOC103846783, LOC103846785, LOC103846802, LOC103846817, LOC103846822, LOC103846843, LOC103846844, LOC103846856, LOC103846859, LOC103846873, LOC103846891, LOC103846892, LOC103846898, LOC103846902, LOC103846904, LOC103846906, LOC103846909, LOC103846914, LOC103846943, LOC103846948, LOC103846955,
LOC103846960, LOC103846968, LOC103846974, LOC103846975, LOC103846977, LOC103846984, LOC103847001, LOC103847020, LOC103847043, LOC103847051, LOC103847055, LOC103847069, LOC103847073, LOC103847083, LOC103847085, LOC103847086, LOC103847087, LOC103847088, LOC103847090, LOC103847113, LOC103847119, LOC103847121, LOC103847123, LOC103847133, LOC103847137,
LOC103847139, LOC103847147, LOC103847151, LOC103847158, LOC103847159, LOC103847166, LOC103847167, LOC103847168, LOC103847173, LOC103847181, LOC103847184, LOC103847190, LOC103847201, LOC103847205, LOC103847210, LOC103847214, LOC103847215, LOC103847225, LOC103847227, LOC103847236, LOC103847250, LOC103847252, LOC103847264, LOC103847268, LOC103847272,
LOC103847273, LOC103847286, LOC103847290, LOC103847307, LOC103847317, LOC103847325, LOC103847330, LOC103847331, LOC103847338, LOC103847350, LOC103847353, LOC103847360, LOC103847362, LOC103847368, LOC103847371, LOC103847382, LOC103847411, LOC103847414, LOC103847417, LOC103847419, LOC103847420, LOC103847442, LOC103847452, LOC103847462, LOC103847475,
LOC103847483, LOC103847487, LOC103847508, LOC103847515, LOC103847521, LOC103847524, LOC103847530, LOC103847541, LOC103847552, LOC103847555, LOC103847558, LOC103847575, LOC103847576, LOC103847578, LOC103847583, LOC103847585, LOC103847586, LOC103847595, LOC103847598, LOC103847659, LOC103847662, LOC103847670, LOC103847671, LOC103847690, LOC103847716,
LOC103847761, LOC103847769, LOC103847772, LOC103847780, LOC103847793, LOC103847807, LOC103847839, LOC103847841, LOC103847906, LOC103847911, LOC103847914, LOC103847916, LOC103847942, LOC103847962, LOC103847967, LOC103847968, LOC103847971, LOC103847980, LOC103848014, LOC103848033, LOC103848046, LOC103848055, LOC103848069, LOC103848078, LOC103848094,
LOC103848118, LOC103848142, LOC103848166, LOC103848177, LOC103848180, LOC103848187, LOC103848188, LOC103848195, LOC103848204, LOC103848214, LOC103848234, LOC103848240, LOC103848245, LOC103848257, LOC103848271, LOC103848278, LOC103848282, LOC103848285, LOC103848330, LOC103848356, LOC103848400, LOC103848404, LOC103848406, LOC103848410, LOC103848423,
LOC103848425, LOC103848447, LOC103848448, LOC103848455, LOC103848478, LOC103848501, LOC103848504, LOC103848511, LOC103848521, LOC103848523, LOC103848524, LOC103848533, LOC103848535, LOC103848559, LOC103848569, LOC103848582, LOC103848589, LOC103848593, LOC103848598, LOC103848631, LOC103848634, LOC103848635, LOC103848638, LOC103848676, LOC103848686,
LOC103848699, LOC103848727, LOC103848731, LOC103848745, LOC103848748, LOC103848765, LOC103848773, LOC103848777, LOC103848811, LOC103848816, LOC103848830, LOC103848837, LOC103848848, LOC103848853, LOC103848861, LOC103848862, LOC103848880, LOC103848884, LOC103848893, LOC103848894, LOC103848907, LOC103848908, LOC103848914, LOC103848933, LOC103848934,
LOC103848947, LOC103848955, LOC103848993, LOC103849000, LOC103849005, LOC103849040, LOC103849056, LOC103849071, LOC103849073, LOC103849104, LOC103849126, LOC103849134, LOC103849145, LOC103849153, LOC103849172, LOC103849178, LOC103849191, LOC103849195, LOC103849196, LOC103849197, LOC103849206, LOC103849210, LOC103849211, LOC103849227, LOC103849229,
LOC103849243, LOC103849253, LOC103849254, LOC103849285, LOC103849289, LOC103849290, LOC103849292, LOC103849296, LOC103849311, LOC103849316, LOC103849327, LOC103849359, LOC103849375, LOC103849377, LOC103849384, LOC103849397, LOC103849401, LOC103849421, LOC103849454, LOC103849467, LOC103849485, LOC103849498, LOC103849509, LOC103849520, LOC103849537,
LOC103849580, LOC103849584, LOC103849596, LOC103849612, LOC103849634, LOC103849635, LOC103849639, LOC103849640, LOC103849642, LOC103849661, LOC103849665, LOC103849673, LOC103849681, LOC103849696, LOC103849700, LOC103849710, LOC103849753, LOC103849768, LOC103849773, LOC103849775, LOC103849778, LOC103849809, LOC103849810, LOC103849811, LOC103849823,
LOC103849824, LOC103849827, LOC103849828, LOC103849829, LOC103849830, LOC103849859, LOC103849863, LOC103849864, LOC103849909, LOC103849936, LOC103849949, LOC103849952, LOC103849980, LOC103849989, LOC103850040, LOC103850045, LOC103850054, LOC103850073, LOC103850074, LOC103850076, LOC103850077, LOC103850078, LOC103850079, LOC103850087, LOC103850096,
LOC103850098, LOC103850105, LOC103850112, LOC103850130, LOC103850139, LOC103850153, LOC103850158, LOC103850178, LOC103850180, LOC103850185, LOC103850217, LOC103850219, LOC103850233, LOC103850236, LOC103850272, LOC103850285, LOC103850292, LOC103850293, LOC103850296, LOC103850299, LOC103850308, LOC103850318, LOC103850348, LOC103850354, LOC103850356,
LOC103850359, LOC103850361, LOC103850369, LOC103850377, LOC103850401, LOC103850402, LOC103850412, LOC103850415, LOC103850429, LOC103850436, LOC103850460, LOC103850466, LOC103850467, LOC103850471, LOC103850498, LOC103850513, LOC103850519, LOC103850533, LOC103850542, LOC103850545, LOC103850560, LOC103850561, LOC103850572, LOC103850575, LOC103850583,
LOC103850584, LOC103850586, LOC103850602, LOC103850608, LOC103850610, LOC103850612, LOC103850613, LOC103850618, LOC103850620, LOC103850648, LOC103850651, LOC103850653, LOC103850676, LOC103850679, LOC103850680, LOC103850681, LOC103850699, LOC103850700, LOC103850708, LOC103850710, LOC103850721, LOC103850724, LOC103850729, LOC103850744, LOC103850769,
LOC103850773, LOC103850774, LOC103850779, LOC103850780, LOC103850792, LOC103850800, LOC103850804, LOC103850808, LOC103850821, LOC103850824, LOC103850827, LOC103850836, LOC103850850, LOC103850857, LOC103850862, LOC103850873, LOC103850881, LOC103850889, LOC103850901, LOC103850909, LOC103850911, LOC103850920, LOC103850925, LOC103850929, LOC103850931,
LOC103850953, LOC103850956, LOC103850961, LOC103850966, LOC103850981, LOC103850983, LOC103851006, LOC103851009, LOC103851018, LOC103851021, LOC103851022, LOC103851023, LOC103851028, LOC103851038, LOC103851044, LOC103851047, LOC103851066, LOC103851069, LOC103851070, LOC103851081, LOC103851088, LOC103851096, LOC103851114, LOC103851121, LOC103851133,
LOC103851136, LOC103851137, LOC103851177, LOC103851183, LOC103851184, LOC103851185, LOC103851194, LOC103851196, LOC103851208, LOC103851210, LOC103851214, LOC103851216, LOC103851228, LOC103851256, LOC103851258, LOC103851268, LOC103851269, LOC103851287, LOC103851296, LOC103851301, LOC103851306, LOC103851311, LOC103851318, LOC103851319, LOC103851332,
LOC103851333, LOC103851385, LOC103851414, LOC103851427, LOC103851431, LOC103851432, LOC103851434, LOC103851455, LOC103851458, LOC103851459, LOC103851464, LOC103851486, LOC103851524, LOC103851526, LOC103851538, LOC103851547, LOC103851573, LOC103851578, LOC103851595, LOC103851606, LOC103851636, LOC103851691, LOC103851714, LOC103851720, LOC103851721,
LOC103851724, LOC103851725, LOC103851737, LOC103851746, LOC103851752, LOC103851754, LOC103851765, LOC103851782, LOC103851788, LOC103851799, LOC103851800, LOC103851811, LOC103851859, LOC103851867, LOC103851874, LOC103851882, LOC103851903, LOC103851924, LOC103851933, LOC103851934, LOC103851953, LOC103851973, LOC103851974, LOC103851978, LOC103851981,
LOC103851996, LOC103852010, LOC103852014, LOC103852034, LOC103852039, LOC103852042, LOC103852049, LOC103852053, LOC103852060, LOC103852069, LOC103852084, LOC103852111, LOC103852153, LOC103852157, LOC103852165, LOC103852176, LOC103852210, LOC103852218, LOC103852235, LOC103852252, LOC103852275, LOC103852278, LOC103852343, LOC103852348, LOC103852375,
LOC103852376, LOC103852377, LOC103852424, LOC103852439, LOC103852444, LOC103852457, LOC103852481, LOC103852492, LOC103852532, LOC103852543, LOC103852551, LOC103852577, LOC103852584, LOC103852587, LOC103852593, LOC103852608, LOC103852628, LOC103852638, LOC103852656, LOC103852670, LOC103852672, LOC103852711, LOC103852714, LOC103852725, LOC103852735,
LOC103852749, LOC103852783, LOC103852792, LOC103852802, LOC103852811, LOC103852832, LOC103852855, LOC103852869, LOC103852880, LOC103852899, LOC103852900, LOC103852909, LOC103852918, LOC103852919, LOC103852944, LOC103852956, LOC103852968, LOC103852969, LOC103852971, LOC103852973, LOC103853018, LOC103853027, LOC103853031, LOC103853034, LOC103853068,
LOC103853075, LOC103853082, LOC103853083, LOC103853097, LOC103853113, LOC103853121, LOC103853137, LOC103853166, LOC103853172, LOC103853195, LOC103853203, LOC103853213, LOC103853215, LOC103853218, LOC103853221, LOC103853222, LOC103853226, LOC103853227, LOC103853229, LOC103853240, LOC103853257, LOC103853265, LOC103853266, LOC103853272, LOC103853276,
LOC103853300, LOC103853303, LOC103853329, LOC103853330, LOC103853334, LOC103853336, LOC103853337, LOC103853345, LOC103853351, LOC103853367, LOC103853382, LOC103853393, LOC103853422, LOC103853457, LOC103853464, LOC103853469, LOC103853481, LOC103853486, LOC103853504, LOC103853510, LOC103853527, LOC103853534, LOC103853538, LOC103853539, LOC103853551,
LOC103853554, LOC103853559, LOC103853573, LOC103853574, LOC103853578, LOC103853579, LOC103853586, LOC103853592, LOC103853626, LOC103853641, LOC103853669, LOC103853691, LOC103853700, LOC103853709, LOC103853721, LOC103853737, LOC103853752, LOC103853754, LOC103853757, LOC103853772, LOC103853782, LOC103853789, LOC103853790, LOC103853817, LOC103853829,
LOC103853830, LOC103853831, LOC103853857, LOC103853859, LOC103853861, LOC103853864, LOC103853865, LOC103853871, LOC103853877, LOC103853903, LOC103853946, LOC103853955, LOC103853956, LOC103853990, LOC103853991, LOC103853997, LOC103854005, LOC103854013, LOC103854015, LOC103854016, LOC103854042, LOC103854060, LOC103854065, LOC103854078, LOC103854111,
LOC103854114, LOC103854137, LOC103854144, LOC103854160, LOC103854186, LOC103854203, LOC103854213, LOC103854243, LOC103854266, LOC103854303, LOC103854307, LOC103854308, LOC103854311, LOC103854317, LOC103854318, LOC103854324, LOC103854334, LOC103854344, LOC103854347, LOC103854349, LOC103854362, LOC103854382, LOC103854383, LOC103854391, LOC103854396,
LOC103854407, LOC103854427, LOC103854435, LOC103854436, LOC103854442, LOC103854447, LOC103854450, LOC103854459, LOC103854460, LOC103854463, LOC103854464, LOC103854469, LOC103854470, LOC103854473, LOC103854489, LOC103854496, LOC103854501, LOC103854506, LOC103854511, LOC103854512, LOC103854514, LOC103854544, LOC103854547, LOC103854554, LOC103854560,
LOC103854568, LOC103854575, LOC103854576, LOC103854579, LOC103854582, LOC103854583, LOC103854618, LOC103854624, LOC103854633, LOC103854634, LOC103854645, LOC103854648, LOC103854654, LOC103854661, LOC103854676, LOC103854684, LOC103854694, LOC103854705, LOC103854713, LOC103854765, LOC103854771, LOC103854779, LOC103854781, LOC103854795, LOC103854804,
LOC103854821, LOC103854850, LOC103854862, LOC103854863, LOC103854896, LOC103854898, LOC103854912, LOC103854914, LOC103854921, LOC103854922, LOC103854940, LOC103854967, LOC103854968, LOC103854978, LOC103854982, LOC103854992, LOC103855011, LOC103855039, LOC103855058, LOC103855059, LOC103855068, LOC103855085, LOC103855090, LOC103855111, LOC103855112,
LOC103855115, LOC103855120, LOC103855123, LOC103855124, LOC103855131, LOC103855135, LOC103855136, LOC103855152, LOC103855172, LOC103855183, LOC103855195, LOC103855198, LOC103855214, LOC103855215, LOC103855217, LOC103855255, LOC103855258, LOC103855260, LOC103855275, LOC103855280, LOC103855285, LOC103855290, LOC103855296, LOC103855297, LOC103855308,
LOC103855317, LOC103855322, LOC103855344, LOC103855358, LOC103855365, LOC103855380, LOC103855390, LOC103855393, LOC103855399, LOC103855403, LOC103855404, LOC103855405, LOC103855407, LOC103855408, LOC103855416, LOC103855425, LOC103855428, LOC103855439, LOC103855445, LOC103855447, LOC103855455, LOC103855456, LOC103855458, LOC103855462, LOC103855478,
LOC103855502, LOC103855512, LOC103855518, LOC103855522, LOC103855542, LOC103855544, LOC103855570, LOC103855574, LOC103855586, LOC103855587, LOC103855595, LOC103855607, LOC103855617, LOC103855618, LOC103855620, LOC103855624, LOC103855634, LOC103855636, LOC103855651, LOC103855654, LOC103855656, LOC103855666, LOC103855684, LOC103855686, LOC103855701,
LOC103855704, LOC103855707, LOC103855715, LOC103855742, LOC103855760, LOC103855763, LOC103855785, LOC103855789, LOC103855793, LOC103855801, LOC103855811, LOC103855813, LOC103855817, LOC103855818, LOC103855829, LOC103855835, LOC103855836, LOC103855845, LOC103855847, LOC103855860, LOC103855867, LOC103855877, LOC103855879, LOC103855880, LOC103855882,
LOC103855883, LOC103855899, LOC103855900, LOC103855911, LOC103855929, LOC103855936, LOC103855944, LOC103855950, LOC103855962, LOC103855964, LOC103855973, LOC103855974, LOC103855984, LOC103855991, LOC103856008, LOC103856020, LOC103856033, LOC103856048, LOC103856053, LOC103856055, LOC103856080, LOC103856098, LOC103856120, LOC103856126, LOC103856135,
LOC103856142, LOC103856164, LOC103856168, LOC103856187, LOC103856199, LOC103856218, LOC103856232, LOC103856249, LOC103856264, LOC103856268, LOC103856289, LOC103856291, LOC103856301, LOC103856302, LOC103856304, LOC103856312, LOC103856326, LOC103856343, LOC103856346, LOC103856361, LOC103856362, LOC103856377, LOC103856378, LOC103856392, LOC103856395,
LOC103856405, LOC103856425, LOC103856430, LOC103856431, LOC103856434, LOC103856442, LOC103856456, LOC103856461, LOC103856493, LOC103856495, LOC103856497, LOC103856511, LOC103856513, LOC103856528, LOC103856545, LOC103856565, LOC103856576, LOC103856579, LOC103856586, LOC103856588, LOC103856635, LOC103856643, LOC103856657, LOC103856689, LOC103856694,
LOC103856715, LOC103856717, LOC103856720, LOC103856721, LOC103856741, LOC103856750, LOC103856761, LOC103856786, LOC103856798, LOC103856800, LOC103856801, LOC103856810, LOC103856814, LOC103856830, LOC103856835, LOC103856857, LOC103856858, LOC103856869, LOC103856871, LOC103856885, LOC103856913, LOC103856952, LOC103856954, LOC103856985, LOC103857012,
LOC103857021, LOC103857063, LOC103857066, LOC103857069, LOC103857077, LOC103857079, LOC103857121, LOC103857128, LOC103857134, LOC103857146, LOC103857179, LOC103857182, LOC103857185, LOC103857198, LOC103857200, LOC103857201, LOC103857212, LOC103857221, LOC103857222, LOC103857227, LOC103857241, LOC103857242, LOC103857243, LOC103857265, LOC103857279,
LOC103857285, LOC103857305, LOC103857317, LOC103857342, LOC103857361, LOC103857383, LOC103857389, LOC103857393, LOC103857395, LOC103857402, LOC103857406, LOC103857441, LOC103857454, LOC103857465, LOC103857472, LOC103857480, LOC103857483, LOC103857484, LOC103857487, LOC103857489, LOC103857520, LOC103857537, LOC103857555, LOC103857556, LOC103857578,
LOC103857595, LOC103857597, LOC103857607, LOC103857611, LOC103857624, LOC103857659, LOC103857681, LOC103857685, LOC103857686, LOC103857698, LOC103857702, LOC103857739, LOC103857745, LOC103857754, LOC103857775, LOC103857820, LOC103857884, LOC103857886, LOC103857890, LOC103857928, LOC103857938, LOC103858014, LOC103858048, LOC103858052, LOC103858053,
LOC103858066, LOC103858068, LOC103858106, LOC103858107, LOC103858108, LOC103858112, LOC103858114, LOC103858120, LOC103858123, LOC103858127, LOC103858135, LOC103858136, LOC103858241, LOC103858246, LOC103858256, LOC103858294, LOC103858306, LOC103858307, LOC103858341, LOC103858343, LOC103858369, LOC103858385, LOC103858392, LOC103858415, LOC103858445,
LOC103858446, LOC103858470, LOC103858512, LOC103858534, LOC103858540, LOC103858545, LOC103858550, LOC103858552, LOC103858562, LOC103858565, LOC103858580, LOC103858583, LOC103858600, LOC103858621, LOC103858650, LOC103858653, LOC103858668, LOC103858675, LOC103858682, LOC103858684, LOC103858685, LOC103858687, LOC103858689, LOC103858706, LOC103858739,
LOC103858753, LOC103858779, LOC103858823, LOC103858836, LOC103858840, LOC103858848, LOC103858861, LOC103858863, LOC103858864, LOC103858883, LOC103858885, LOC103858887, LOC103858889, LOC103858892, LOC103858900, LOC103858915, LOC103858926, LOC103858947, LOC103858961, LOC103858979, LOC103858995, LOC103858996, LOC103859011, LOC103859024, LOC103859040,
LOC103859044, LOC103859047, LOC103859048, LOC103859052, LOC103859057, LOC103859060, LOC103859067, LOC103859085, LOC103859086, LOC103859089, LOC103859095, LOC103859099, LOC103859100, LOC103859101, LOC103859102, LOC103859104, LOC103859106, LOC103859109, LOC103859116, LOC103859118, LOC103859125, LOC103859128, LOC103859132, LOC103859135, LOC103859142,
LOC103859143, LOC103859161, LOC103859166, LOC103859167, LOC103859174, LOC103859195, LOC103859197, LOC103859198, LOC103859205, LOC103859208, LOC103859212, LOC103859213, LOC103859236, LOC103859254, LOC103859256, LOC103859260, LOC103859262, LOC103859263, LOC103859267, LOC103859270, LOC103859285, LOC103859286, LOC103859287, LOC103859288, LOC103859293,
LOC103859294, LOC103859302, LOC103859307, LOC103859308, LOC103859315, LOC103859319, LOC103859320, LOC103859322, LOC103859323, LOC103859327, LOC103859328, LOC103859331, LOC103859358, LOC103859388, LOC103859391, LOC103859401, LOC103859404, LOC103859409, LOC103859410, LOC103859411, LOC103859413, LOC103859414, LOC103859417, LOC103859418, LOC103859419,
LOC103859434, LOC103859435, LOC103859439, LOC103859454, LOC103859466, LOC103859542, LOC103859543, LOC103859547, LOC103859554, LOC103859570, LOC103859582, LOC103859609, LOC103859616, LOC103859623, LOC103859624, LOC103859633, LOC103859651, LOC103859653, LOC103859682, LOC103859683, LOC103859687, LOC103859688, LOC103859689, LOC103859721, LOC103859725,
LOC103859748, LOC103859752, LOC103859759, LOC103859761, LOC103859765, LOC103859770, LOC103859787, LOC103859799, LOC103859800, LOC103859808, LOC103859818, LOC103859819, LOC103859830, LOC103859834, LOC103859835, LOC103859846, LOC103859864, LOC103859869, LOC103859886, LOC103859887, LOC103859895, LOC103859901, LOC103859908, LOC103859914, LOC103859949
